Nitrate reduction (assimilation) in Enterococcus caccae ATCC BAA-1240

Class: Nitrogen metabolism. Proteins placed by automatic annotation (unreviewed entries).

Other members. Genes: UC7_00643 (R3U948)
